MapMan bin: Coenzyme metabolism > chlorophyll metabolism > chlorophyll catabolism > PAO-phyllobilin pathway
Species: Helianthus annuus
Database: MapMan bin assignment (PLAZA 5.0)
Identifier: 7.13.2.5
Parent bin: Coenzyme metabolism > chlorophyll metabolism > chlorophyll catabolism
Child terms with annotated genes: Coenzyme metabolism > chlorophyll metabolism > chlorophyll catabolism > PAO-phyllobilin pathway > magnesium dechelatase (SGR) (4); Coenzyme metabolism > chlorophyll metabolism > chlorophyll catabolism > PAO-phyllobilin pathway > pheophytin pheophorbide hydrolase (PPH) (1); Coenzyme metabolism > chlorophyll metabolism > chlorophyll catabolism > PAO-phyllobilin pathway > pheophorbide a oxygenase (PAO) (1); Coenzyme metabolism > chlorophyll metabolism > chlorophyll catabolism > PAO-phyllobilin pathway > red chlorophyll catabolite reductase (RCCR) (2)

Coenzyme metabolism > chlorophyll metabolism > chlorophyll catabolism > PAO-phyllobilin pathway > magnesium dechelatase (SGR) (4):
- HanXRQChr02g0048231
- HanXRQChr17g0533811
- HanXRQChr05g0148831
- HanXRQChr06g0165181

Coenzyme metabolism > chlorophyll metabolism > chlorophyll catabolism > PAO-phyllobilin pathway > pheophytin pheophorbide hydrolase (PPH) (1):
- HanXRQChr05g0159011

Coenzyme metabolism > chlorophyll metabolism > chlorophyll catabolism > PAO-phyllobilin pathway > pheophorbide a oxygenase (PAO) (1):
- HanXRQChr11g0346011

Coenzyme metabolism > chlorophyll metabolism > chlorophyll catabolism > PAO-phyllobilin pathway > red chlorophyll catabolite reductase (RCCR) (2):
HanXRQChr14g0442841 HanXRQChr14g0442821
